One subsystem of KBase model GCF_001750785.1, a genome-scale metabolic model of Streptomyces rubrolavendulae: 3 reactions and 4 genes.
The model file names no subsystems; reactions are grouped by the subsystem or pathway that their identifiers have in BiGG, VMH, KEGG or MetaCyc, so a group may be only a fragment of its pathway.

1. 6-Carboxyhexanoyl-CoA:L-alanine C-carboxyhexanoyltransferase (decarboxylating), EC 2.3.1.47
   L-Alanine + H+ + Pimeloyl-CoA => CoA + CO2 + 8-Amino-7-oxononanoate  (cytosol)
   Genes: A4G23_RS02570
   KEGG R03210

2. S-Adenosyl-L-methionine:8-amino-7-oxononanoate aminotransferase, EC 2.6.1.62
   S-Adenosyl-L-methionine + 8-Amino-7-oxononanoate <=> 7-8-Diaminononanoate + S-Adenosyl-4-methylthio-2-oxobutanoate  (cytosol)
   Genes: A4G23_RS02580 and A4G23_RS20750
   KEGG R03231

3. 7,8-Diaminononanoate:carbon-dioxide cyclo-ligase, EC 6.3.3.3
   ATP + CO2 + 7-8-Diaminononanoate => ADP + Phosphate + 3 H+ + Dethiobiotin  (cytosol)
   Genes: A4G23_RS02585
   KEGG R03182

Subsystem: Biotin metabolism